MAPK signaling pathway - Hippoglossus hippoglossus (Atlantic halibut) (part 2 of 2)
KEGG pathway hhip04010
Organism: Hippoglossus hippoglossus (Atlantic halibut) (Eukaryotes > Animals > Fishes > other Teleostei)
Genes are placed on KEGG's reference pathway by orthology. The organism may not use every step.

Genes
  117762729: mitogen-activated protein kinase 8 interacting protein 1 [K04434]
  117762737: voltage-dependent calcium channel alpha-2/delta-1 [K04858]
  hgfb (117762738): hepatocyte growth factor [K05460]
  kras (117762987): GTPase KRas isoform X1 [K07827]
  met (117763003): hepatocyte growth factor receptor [K05099; EC 2.7.10.1]
  irak4 (117763078): interleukin-1 receptor-associated kinase 4 isoform X1 [K04733; EC 2.7.11.1]
  map2k1 (117763104): dual specificity mitogen-activated protein kinase kinase 1 isoform X1 [K04368; EC 2.7.12.2]
  igf2b (117763124): insulin-like growth factor 2b isoform X1 [K13769]
  mapk8ip2 (117763157): C-Jun-amino-terminal kinase-interacting protein 2 isoform X1 [K04435]
  rasgrf1 (117763366): ras-specific guanine nucleotide-releasing factor 1 [K04349]
  dusp6 (117763451): dual specificity protein phosphatase 6 [K21946; EC 3.1.3.16, 3.1.3.48]
  kitlga (117763487): kit ligand a isoform X1 [K05461]
  mapk12a (117763532): mitogen-activated protein kinase 12 [K04441; EC 2.7.11.24]
  117763559: son of sevenless [K03099]
  117763573: GTPase HRas [K02833]
  117763751: fibroblast growth factor 23-like [K22428]
  117763752: fibroblast growth factor 6-like [K04358]
  igf1ra (117763797): insulin-like growth factor 1a receptor [K05087; EC 2.7.10.1]
  117763822: nuclear factor of activated T-cells, cytoplasmic 3-like [K17333]
  ngfa (117764022): neurotrophin-7 [K02582]
  cacnb3a (117764057): voltage-dependent L-type calcium channel subunit beta-3a isoform X1 [K04864]
  117764060: serum response factor-like [K04378]
  akt3b (117764087): RAC-gamma serine/threonine-protein kinase [K04456; EC 2.7.11.1]
  erbb3b (117764120): receptor tyrosine-protein kinase erbB-3b [K05084; EC 2.7.10.1]
  mapk13 (117764155): mitogen-activated protein kinase 13 [K04441; EC 2.7.11.24]
  mapk14a (117764159): mitogen-activated protein kinase 14A isoform X1 [K04441; EC 2.7.11.24]
  117764251: Ras-related protein Rap-1A [K04353]
  elk1 (117764306): ETS domain-containing protein Elk-3 [K04375]
  117764431: cell division control protein 42 homolog isoform X1 [K04393]
  cacna1fa (117764489): voltage-dependent L-type calcium channel subunit alpha-1D isoform X1 [K04853]
  map3k12 (117764522): mitogen-activated protein kinase kinase kinase 12 isoform X1 [K04423; EC 2.7.11.25]
  cacna2d3a (117764565): LOW QUALITY PROTEIN: voltage-dependent calcium channel subunit alpha-2/delta-3 [K04860]
  117764596: voltage-dependent calcium channel L type alpha-1S [K04857]
  117764645: tyrosine-protein phosphatase non-receptor type 7-like [K18019; EC 3.1.3.48]
  epha2b (117764661): ephrin type-A receptor 2 isoform X1 [K05103; EC 2.7.10.1]
  ppp3r1b (117764690): calcineurin subunit B type 1b [K06268]
  cacnb3b (117764774): voltage-dependent L-type calcium channel subunit beta-4 [K04864]
  117764779: dual specificity protein phosphatase 7-like [K04459; EC 3.1.3.16, 3.1.3.48]
  nr4a1 (117764861): nuclear receptor subfamily 4 group A member 1 [K04465]
  zgc:171775 (117764912): STKc_p38 domain-containing protein isoform X1 [K04441; EC 2.7.11.24]
  117764914: protein kinase C beta type isoform X1 [K19662; EC 2.7.11.13]
  cacna1db (117765094): voltage-dependent L-type calcium channel subunit alpha-1D isoform X1 [K04851]
  117765129: voltage-dependent calcium channel T type alpha-1I [K04856]
  117765172: insulin-like growth factor 1 [K05459]
  irak1 (117765234): interleukin-1 receptor-associated kinase 1 isoform X1 [K04730; EC 2.7.11.1]
  cacna1fb (117765247): calcium channel, voltage-dependent, L type, alpha 1F subunit [K04853]
  raf1a (117765330): raf-1 proto-oncogene, serine/threonine kinase a isoform X1 [K04366; EC 2.7.11.1]
  flna (117765385): filamin-A isoform X1 [K04437]
  ikbkg (117765388): NF-kappa-B essential modulator isoform X1 [K07210]
  117765414: heat shock 70 kDa protein [K03283]
  117765415: heat shock 70 kDa protein-like [K03283]
  prkacaa (117765696): protein kinase, cAMP-dependent, catalytic, alpha, genome duplicate a isoform X1 [K04345; EC 2.7.11.11]
  117765705: ras-related C3 botulinum toxin substrate 1 [K04392]
  rac3a (117765826): ras-related C3 botulinum toxin substrate 3a [K07861]
  117765891: protein kinase C beta type-like isoform X1 [K19662; EC 2.7.11.13]
  cacng3b (117765894): voltage-dependent calcium channel gamma-3 subunit [K04868]
  si:ch73-374l24.1 (117765921): LOW QUALITY PROTEIN: protein kinase C alpha type [K02677; EC 2.7.11.13]
  117765924: voltage-dependent calcium channel gamma-5 [K04870]
  prkcaa (117765927): protein kinase C, alpha, a isoform X1 [K02677; EC 2.7.11.13]
  cacng2a (117765936): calcium channel, voltage-dependent, gamma subunit 2a [K04867]
  117765992: serine/threonine-protein kinase TAO2-like [K04429; EC 2.7.11.1]
  nlk1 (117766000): nemo-like kinase, type 1 [K04468; EC 2.7.11.24]
  117766006: voltage-dependent calcium channel gamma-4 [K04869]
  cacng5a (117766010): calcium channel, voltage-dependent, gamma subunit 5a [K04870]
  dusp3b (117766178): dual specificity protein phosphatase 3b [K17614; EC 3.1.3.16, 3.1.3.48]
  map2k4a (117766200): dual specificity mitogen-activated protein kinase kinase 4a isoform X1 [K04430; EC 2.7.12.2]
  117766311: dual specificity mitogen-activated protein kinase kinase 6-like [K04433; EC 2.7.12.2]
  grb2b (117766449): growth factor receptor-bound protein 2b isoform X1 [K04364]
  pdgfab (117766492): platelet-derived growth factor alpha polypeptide b [K04359]
  ngfra (117766501): tumor necrosis factor receptor superfamily member 16 [K02583]
  117766506: guanine nucleotide-binding protein G(I)/G(S)/G(O) subunit gamma-7-like [K04347]
  atf4b (117766567): activating transcription factor 4b [K04374]
  cacna1aa (117766571): voltage-dependent P/Q-type calcium channel subunit alpha-1A isoform X1 [K04344]
  cacna1ia (117766665): voltage-dependent T-type calcium channel subunit alpha-1I isoform X1 [K04856]
  cacna1ha (117766714): voltage-dependent T-type calcium channel subunit alpha-1H isoform X1 [K04855]
  mapk8ip3 (117766716): C-Jun-amino-terminal kinase-interacting protein 3 isoform X1 [K04436]
  mapk3 (117766747): mitogen-activated protein kinase 3 [K04371; EC 2.7.11.24]
  zgc:55558 (117766775): GTPase HRas [K07827]
  map3k3 (117766821): mitogen-activated protein kinase kinase kinase 3 [K04421; EC 2.7.11.25]
  117766932: cytosolic phospholipase A2 beta-like [K16342; EC 3.1.1.4]
  117766933: cytosolic phospholipase A2 gamma-like [K16342; EC 3.1.1.4]
  117766934: cytosolic phospholipase A2 gamma-like [K16342; EC 3.1.1.4]
  117766935: cytosolic phospholipase A2 gamma-like [K16342; EC 3.1.1.4]
  map3k14a (117766955): mitogen-activated protein kinase kinase kinase 14 isoform X1 [K04466; EC 2.7.11.25]
  cacng4b (117766970): calcium channel, voltage-dependent, gamma subunit 4b [K04869]
  cacng1b (117766971): voltage-dependent calcium channel gamma-1 subunit [K04866]
  cacnb1 (117767037): voltage-dependent L-type calcium channel subunit beta-1 isoform X1 [K04862]
  fgf5 (117767434): fibroblast growth factor 5 [K04358]
  gna12a (117767462): guanine nucleotide-binding protein subunit alpha-12a [K04346]
  ntrk2a (117767472): neurotrophic tyrosine kinase, receptor, type 2a isoform X1 [K04360; EC 2.7.10.1]
  117767543: interleukin-1 beta-like [K04519]
  117767564: fibroblast growth factor 10-like [K04358]
  efna5b (117767593): ephrin-A5b isoform X1 [K05462]
  fgfr1a (117767647): fibroblast growth factor receptor 1-A isoform X1 [K04362; EC 2.7.10.1]
  ikbkb (117767714): inhibitor of nuclear factor kappa-B kinase subunit beta isoform X1 [K07209; EC 2.7.11.10]
  117767735: glial cell derived neurotrophic factor [K05452]
  117767784: Ras GTPase-activating protein 1 [K04352]
  cacna1ba (117767807): calcium channel, voltage-dependent, N type, alpha 1B subunit, a isoform X1 [K04849]
  araf (117767832): serine/threonine-protein kinase A-Raf [K08845; EC 2.7.11.1]
  traf2a (117767837): TNF receptor-associated factor 2 isoform X1 [K03173; EC 2.3.2.27]
  fgf17 (117767894): fibroblast growth factor 17 isoform X1 [K04358]
  mapk1 (117767997): mitogen-activated protein kinase 1 [K04371; EC 2.7.11.24]
  rasgrf2b (117768005): ras-specific guanine nucleotide-releasing factor 2 isoform X1 [K12326]
  dusp2 (117768014): dual specificity protein phosphatase 2 [K04459; EC 3.1.3.16, 3.1.3.48]
  gadd45ga (117768221): growth arrest and DNA-damage-inducible, gamma a [K04402]
  mef2cb (117768344): myocyte enhancer factor 2cb isoform X1 [K04454]
  117768440: epiregulin [K09784]
  mapkapk5 (117768544): MAP kinase-activated protein kinase 5 [K04442; EC 2.7.11.1]
  117768571: serine/threonine-protein phosphatase 2B catalytic subunit gamma isoform-like isoform X1 [K04348; EC 3.1.3.16]
  taok3a (117768576): serine/threonine-protein kinase TAO3 isoform X1 [K04429; EC 2.7.11.1]
  flt4 (117768812): vascular endothelial growth factor receptor 3 [K05097; EC 2.7.10.1]
  dusp1 (117768814): dual specificity protein phosphatase 1 [K21278; EC 3.1.3.16, 3.1.3.48]
  si:zfos-2326c3.2 (117768936): mitogen-activated protein kinase kinase kinase kinase 4 isoform X1 [K04407; EC 2.7.11.1]
  117768955: caspase-3-like [K02187; EC 3.4.22.56]
  117768956: caspase-3-like isoform X1 [K02187; EC 3.4.22.56]
  fgf20b (117769004): fibroblast growth factor 20b [K04358]
  fgf2 (117769009): fibroblast growth factor 2 [K18497]
  fgf16 (117769079): fibroblast growth factor 16 [K04358]
  pdgfrb (117769118): platelet-derived growth factor receptor beta isoform X1 [K05089; EC 2.7.10.1]
  117769119: macrophage colony-stimulating factor 1 receptor 1-like isoform X1 [K05090; EC 2.7.10.1]
  nfkb1 (117769183): nuclear factor NF-kappa-B p105 subunit isoform X1 [K02580]
  vegfba (117769240): vascular endothelial growth factor A isoform X1 [K05448]
  mapk9 (117769257): mitogen-activated protein kinase 9 [K04440; EC 2.7.11.24]
  ppp3cb (117769260): serine/threonine-protein phosphatase 2B catalytic subunit beta isoform isoform X1 [K04348; EC 3.1.3.16]
  insb (117769264): preproinsulin b [K04526]
  rps6kal (117769281): ribosomal protein S6 kinase alpha-6 [K04373; EC 2.7.11.1]
  kdrl (117769340): vascular endothelial growth factor receptor kdr-like isoform X1 [K05096; EC 2.7.10.1]
  egf (117769534): pro-epidermal growth factor [K04357]
  fgf18a (117769573): fibroblast growth factor 18a isoform X1 [K04358]
  pdgfc (117769592): platelet-derived growth factor C isoform X1 [K05450]
  tgfb5 (117769623): transforming growth factor beta-2 proprotein [K13376]
  fgf1a (117769640): putative fibroblast growth factor 1 [K18496]
  fgf24 (117769652): fibroblast growth factor 24 isoform X1 [K04358]
  cd40lg (117769667): CD40 ligand isoform X1 [K04389]
  dusp5 (117769739): dual specificity protein phosphatase 5 [K04459; EC 3.1.3.16, 3.1.3.48]
  rapgef2 (117769843): rap guanine nucleotide exchange factor 2 isoform X1 [K08018]
  117769874: fibroblast growth factor 20-like [K04358]
  angpt1 (117770087): angiopoietin-1 [K05465]
  stk3 (117770168): serine/threonine-protein kinase 3 [K04412]
  angpt2b (117770218): angiopoietin-2b [K05466]
  nfatc1 (117770333): nuclear factor of activated T-cells, cytoplasmic 1 [K04446]
  casp3a (117770486): caspase-3a [K02187; EC 3.4.22.56]
  efna1a (117770501): ephrin-A1a isoform X1 [K05462]
  stmn1a (117770545): stathmin 1a [K04381]
  efna3a (117770664): ephrin-A3 [K05462]
  fgf8b (117770794): fibroblast growth factor 8b [K04358]
  117770903: TGF-beta receptor type-2-like [K04388; EC 2.7.11.30]
  daxx (117770929): death domain-associated protein 6 isoform X1 [K02308]
  117771050: voltage-dependent calcium channel gamma-8 [K04873]
  cacng7a (117771052): calcium channel, voltage-dependent, gamma subunit 7a isoform X1 [K04872]
  117771060: voltage-dependent calcium channel gamma-6 [K04871]
  117771066: cell division control protein 42 homolog [K04393]
  dusp4 (117771220): dual specificity protein phosphatase 4 isoform X1 [K04459; EC 3.1.3.16, 3.1.3.48]
  rasgrf2a (117771231): ras-specific guanine nucleotide-releasing factor 2 isoform X1 [K12326]
  traf2b (117771243): TNF receptor-associated factor 2 [K03173; EC 2.3.2.27]
  117771259: TNF receptor-associated factor 2-like isoform X1 [K03173; EC 2.3.2.27]
  fgfr1b (117771314): fibroblast growth factor receptor 1b [K04362; EC 2.7.10.1]
  ppp3ccb (117771326): protein phosphatase 3, catalytic subunit, gamma isozyme, b isoform X1 [K04348; EC 3.1.3.16]
  117771428: transcription factor jun-D-like [K04448]
  117771429: transcription factor jun-D-like [K04448]
  crkl (117771643): crk-like protein [K04438]
  117771676: heat shock cognate 70 kDa protein-like [K03283]
  taok3b (117771815): serine/threonine-protein kinase TAO3 isoform X1 [K04429; EC 2.7.11.1]
  ntrk2b (117771866): neurotrophic tyrosine kinase, receptor, type 2b [K04360; EC 2.7.10.1]
  mef2ca (117771914): myocyte enhancer factor 2ca isoform X1 [K04454]
  117771988: ephrin-A5b-like [K05462]
  117772061: heat shock protein beta-1-like [K04455]
  117772062: growth arrest and DNA-damage-inducible protein [K04402]
  117772065: growth arrest and DNA-damage-inducible protein [K04402]
  gdnfa (117772097): glial cell line-derived neurotrophic factor [K05452]
  fgf10a (117772103): fibroblast growth factor 10a [K04358]
  mapk10 (117772227): mitogen-activated protein kinase 10 isoform X1 [K04440; EC 2.7.11.24]
  cacna1bb (117772243): LOW QUALITY PROTEIN: voltage-dependent N-type calcium channel subunit alpha-1B [K04849]
  akt2 (117772327): RAC-beta serine/threonine-protein kinase [K04456; EC 2.7.11.1]
  rasgrp4 (117772376): RAS guanyl-releasing protein 4 isoform X1 [K04350]
  ppp5c (117772380): serine/threonine-protein phosphatase 5 [K04460; EC 3.1.3.16]
  tgfb1a (117772384): transforming growth factor, beta 1a isoform X1 [K13375]
  117772455: interleukin 1 receptor accessory protein [K04723]
  arrb1 (117772467): beta-arrestin-1 [K04439]
  117772532: neurofibromin 1 [K08052]
  crk (117772555): adapter molecule crk [K04438]
  map3k10 (117772640): mitogen-activated protein kinase kinase kinase 10 [K04418; EC 2.7.11.25]
  taok1a (117772670): serine/threonine-protein kinase TAO1 [K04429; EC 2.7.11.1]
  relb (117772871): transcription factor p65 isoform X1 [K09253]
  mecom (117772924): histone-lysine N-methyltransferase MECOM isoform X1 [K04462; EC 2.1.1.367]
  pdgfd (117773035): platelet-derived growth factor D isoform X1 [K05450]
  117773159: LOW QUALITY PROTEIN: serine/threonine-protein kinase NLK-like [K04468; EC 2.7.11.24]
  ppm1na (117773192): protein phosphatase, Mg2+/Mn2+ dependent, 1Na (putative) [K04457; EC 3.1.3.16]
  pak1 (117773302): serine/threonine-protein kinase PAK 1 isoform X1 [K04409; EC 2.7.11.1]
  rasa2 (117773375): ras GTPase-activating protein 2 [K08053]
  si:ch211-167j9.5 (117773414): tyrosine kinase receptor Cad96Ca [K05093; EC 2.7.10.1]
  taok1b (117773835): serine/threonine-protein kinase TAO1 [K04429; EC 2.7.11.1]
  ppm1nb (117773955): protein phosphatase, Mg2+/Mn2+ dependent, 1Nb (putative) [K04457; EC 3.1.3.16]
  rps6ka4 (117774028): ribosomal protein S6 kinase alpha-4 [K16510; EC 2.7.11.1]
  vegfc (117774061): vascular endothelial growth factor C [K05449]
  hspb1 (117774108): heat shock protein beta-1 [K04455]
  ppp3ca (117774128): serine/threonine-protein phosphatase 2B catalytic subunit alpha isoform isoform X1 [K04348; EC 3.1.3.16]
  117774132: heat shock cognate 71 kDa protein [K03283]
  117774134: heat shock cognate 71 kDa protein [K03283]
  fgfr4 (117774371): fibroblast growth factor receptor 4 [K05095; EC 2.7.10.1]
  117774515: RAC-beta serine/threonine-protein kinase-like isoform X1 [K04456; EC 2.7.11.1]
  117774549: C-crk adapter molecule crk [K04438]
  ins (117774639): insulin [K04526]
  117774692: beta-arrestin [K04439]
  117774933: putative fibroblast growth factor 1 [K18496]
  ppm1ba (117775042): protein phosphatase 1B isoform X1 [K04461; EC 3.1.3.16]
  fgfr2 (117775137): fibroblast growth factor receptor 2 isoform X1 [K05093; EC 2.7.10.1]
  map3k21 (117775148): mitogen-activated protein kinase kinase kinase 21 isoform X1 [K17534; EC 2.7.11.25]
  akt3a (117775231): RAC-gamma serine/threonine-protein kinase [K04456; EC 2.7.11.1]
  ppp3r1a (117775266): calcineurin subunit B type 1 [K06268]
  rasgrp3 (117775293): ras guanyl-releasing protein 3 isoform X1 [K12362]
  117775336: LOW QUALITY PROTEIN: mitogen-activated protein kinase kinase kinase kinase 3-like [K04406; EC 2.7.11.1]
  fas (117775348): tumor necrosis factor receptor superfamily member 6 [K04390]
  map3k4 (117775425): mitogen-activated protein kinase kinase kinase 4 isoform X1 [K04428; EC 2.7.11.25]
  srfb (117775521): serum response factor b isoform X1 [K04378]
  117775755: nuclear factor NF-kappa-B p100 subunit-like [K04469]
  ret (117775765): proto-oncogene tyrosine-protein kinase receptor Ret isoform X1 [K05126; EC 2.7.10.1]
  mapk8a (117775780): mitogen-activated protein kinase 8 isoform X1 [K04440; EC 2.7.11.24]
  117775794: nuclear factor NF-kappa-B p100 subunit-like isoform X1 [K04469]
  fgf8a (117775918): fibroblast growth factor 8 isoform X1 [K04358]
  117775975: inhibitor of nuclear factor kappa-B kinase subunit alpha-like [K04467; EC 2.7.11.10]
  angpt2a (117775982): angiopoietin-2a [K05466]
  117776226: stathmin-like [K04381]
  ntrk1 (117776253): high affinity nerve growth factor receptor isoform X1 [K03176; EC 2.7.10.1]
  117776392: LOW QUALITY PROTEIN: mitogen-activated protein kinase kinase kinase kinase 4-like [K04407; EC 2.7.11.1]
  hsc70 (117776557): heat shock cognate 71 kDa protein [K03283]
  tnfrsf1a (117776812): tumor necrosis factor receptor superfamily member 1A [K03158]
  cdc42l (117776839): cell division cycle 42, like [K04393]
  117776946: receptor tyrosine-protein kinase erbB-4-like isoform X1 [K05085; EC 2.7.10.1]
  efna1b (117777032): ephrin-A1b [K05462]
  cacng8b (117777068): voltage-dependent calcium channel gamma-4 subunit [K04873]
  tgfb2 (117777108): transforming growth factor beta-2 proprotein [K13376]
  efna3b (117777133): ephrin-A3b [K05462]
  117777178: TGF-beta receptor type-2-like [K04388; EC 2.7.11.30]
  si:dkey-246i14.3 (117777200): ephrin-A4 [K05462]
  117777201: nuclear factor of activated T-cells, cytoplasmic 1-like [K04446]
  nradd (117777206): tumor necrosis factor receptor superfamily member 16 isoform X1 [K02583]
  117777263: stathmin-like isoform X1 [K04381]
  cacng6b (117777271): voltage-dependent calcium channel gamma-6 subunit [K04871]
  117777309: vascular endothelial growth factor C/D [K05449]
  prkcg (117777363): protein kinase C alpha type [K19663; EC 2.7.11.13]
  cacng7b (117777364): voltage-dependent calcium channel gamma-7 subunit [K04872]
  si:ch211-1i11.3 (117777402): mitogen-activated protein kinase kinase kinase 5 [K04426; EC 2.7.11.25]
  egfra (117777712): epidermal growth factor receptor [K04361; EC 2.7.10.1]
  gng12a (117777734): guanine nucleotide-binding protein G(I)/G(S)/G(O) subunit gamma-12a [K04347]
  117777765: voltage-dependent calcium channel beta-4 [K04865]
  117777824: mitogen-activated protein kinase kinase kinase 21-like [K04424; EC 2.7.11.25]
  117778000: transcription factor jun-D-like [K04449]
  map3k2 (117778062): mitogen-activated protein kinase kinase kinase 2 [K04420; EC 2.7.11.25]
  117778171: voltage-dependent calcium channel R type alpha-1E [K04852]
  117778239: transcription factor AP-1-like [K04448]
  gadd45aa (117778664): growth arrest and DNA-damage-inducible, alpha, a [K04402]
  117778766: artemin [K25415]
  insra (117778848): insulin receptor a isoform X1 [K04527; EC 2.7.10.1]
  117778862: neurturin [K25414]
  prkacbb (117778886): protein kinase, cAMP-dependent, catalytic, beta b isoform X1 [K04345; EC 2.7.11.11]
  117779283: RAS guanyl-releasing protein 2-like isoform X1 [K12361]
  map4k2 (117779285): mitogen-activated protein kinase kinase kinase kinase 2 isoform X1 [K04414; EC 2.7.11.1]
  ecsit (117779437): evolutionarily conserved signaling intermediate in Toll pathway, mitochondrial [K04405]

Compounds on the reference map, across all species
Calcium cation; Diacylglycerol; Lipopolysaccharide; 3',5'-Cyclic AMP; D-myo-Inositol 1,4,5-trisphosphate

Diseases
  Short-rib thoracic dysplasia (H02157)

Related pathways
  Phosphatidylinositol signaling system; Cell cycle; p53 signaling pathway; Apoptosis; Wnt signaling pathway
